Organism: Citrus clementina
Source: MapMan bin assignment (PLAZA 5.0)

Subgroup 1 (6):
- LOC18034906 (phenylalanine ammonia-lyase)
- LOC18038827 (phenylalanine ammonia-lyase)
- LOC18045747 (phenylalanine ammonia-lyase)
- LOC18038722 (phenylalanine ammonia-lyase)
- LOC18043571 (phenylalanine ammonia-lyase)
- LOC18033836 (phenylalanine ammonia-lyase 1)

Substrate adaptor of regulatory SCF ubiquitin ligase (4):
LOC18036905, LOC18039341, LOC18050202, LOC18051180

Substrate adaptor of regulatory SCF ubiquitin ligase (2):
- LOC18051924 (F-box/kelch-repeat protein At1g55270)
- LOC18055179 (F-box/kelch-repeat protein At1g55270)

MapMan bin: Secondary metabolism > phenolics > p-coumaroyl-CoA biosynthesis > phenylalanine ammonia lyase activity
Identifier: 9.2.1.1
Parent bin: Secondary metabolism > phenolics > p-coumaroyl-CoA biosynthesis
Child terms with annotated genes: Secondary metabolism > phenolics > p-coumaroyl-CoA biosynthesis > phenylalanine ammonia lyase activity > phenylalanine ammonia lyase (PAL) (6); Secondary metabolism > phenolics > p-coumaroyl-CoA biosynthesis > phenylalanine ammonia lyase activity > substrate adaptor of regulatory SCF ubiquitin ligase (KFB-PAL) (4); Secondary metabolism > phenolics > p-coumaroyl-CoA biosynthesis > phenylalanine ammonia lyase activity > substrate adaptor of regulatory SCF ubiquitin ligase (SAGL1) (2)
